# Amino acid metabolism > biosynthesis > aspartate family > aspartate-derived amino acids > methionine > salvage pathway > methylthioribose-1-phosphate isomerase (MTI)

Organism: Setaria viridis
Source: MapMan bin assignment (PLAZA 5.0)

Genes assigned to this bin (1):
- LOC117866811 (methylthioribose-1-phosphate isomerase)

Identifier: 4.1.2.2.6.4.3
Parent bin: Amino acid metabolism > biosynthesis > aspartate family > aspartate-derived amino acids > methionine > salvage pathway
